Alpha-ribazole biosynthesis in Pseudoflavonifractor capillosus ATCC 29799

Class: Nucleoside biosynthesis. Proteins placed by automatic annotation (unreviewed entries).

Sub-pathway: alpha-ribazole from 5,6-dimethylbenzimidazole
Step 1 of 2: nicotinate-nucleotide--dimethylbenzimidazole phosphoribosyltransferase (EC 2.4.2.21). Genes: cobT (BACCAP_01127, A6NSE8)
  5,6-dimethylbenzimidazole + nicotinate beta-D-ribonucleotide = alpha-ribazole 5'-phosphate + nicotinate + H(+) [RHEA:11196]
